Hormone signaling, transport, and metabolism

Organism: Nymphaea colorata
Source: Plant Reactome R-NCO-2744341

Inferred computationally, by protein orthology, from the curated rice pathway; names of forms and residue numbers follow that pathway's proteins.

Parent pathway: Metabolism and regulation
Contains the pathways:
- Strigolactone biosynthesis (followed by: Strigolactone signaling)
- Strigolactone signaling
- IAA biosynthesis I
- IAA biosynthesis II
- IAA biosynthesis VI (via indole-3-acetamide)
- Brassinosteroid biosynthesis II
- Trans-zeatin biosynthesis
- Cytokinins 7-N-glucoside biosynthesis
- Cytokinins 9-N-glucoside biosynthesis
- Cytokinins-O-glucoside biosynthesis
- Jasmonic acid biosynthesis
- Jasmonic acid signaling
- GA12 biosynthesis
- Gibberellin biosynthesis I (non C-3, non C-13 hydroxylation)
- Gibberellin biosynthesis II (early C-3 hydroxylation)
- Gibberellin biosynthesis III (early C-13 hydroxylation)
- ABA biosynthesis and mediated signaling
- Abscisic acid homeostasis
- Ethylene biosynthesis and signaling
- Brassinosteroid signaling
- Gibberellin signaling
- Salicylic acid signaling
- Auxin signalling
- Auxin transport

Genes (sub-pathways included) (171): NC10G0032170, NC10G0043280, NC10G0044630, NC10G0144180, NC10G0163070, NC10G0163110, NC10G0163150, NC10G0163770, NC10G0164070, NC10G0165680, NC10G0166240, NC10G0167870, NC11G0015410, NC11G0015610, NC11G0057850, NC11G0058340, NC11G0116410, NC11G0116420, NC11G0118840, NC11G0119910, NC11G0123110, NC11G0123120, NC11G0209370, NC11G0209480, NC11G0241060, NC11G0241080, NC11G0241120, NC11G0241270, NC11G0244760, NC11G0302180, NC12G0012640, NC12G0184910, NC12G0185900, NC12G0186180, NC12G0186200, NC12G0187700, NC12G0187810, NC12G0188220, NC12G0249680, NC12G0250700, NC13G0025230, NC13G0026810, NC13G0027220, NC13G0027550, NC13G0027760, NC13G0028220, NC13G0028550, NC13G0028850, NC13G0028870, NC14G0011070, NC14G0013790, NC14G0282540, NC1G0064920, NC1G0089220, NC1G0103960, NC1G0111380, NC1G0129050, NC1G0129770, NC1G0130400, NC1G0130780, NC1G0131100, NC1G0131200, NC1G0132220, NC1G0132250, NC1G0132620, NC1G0132660, NC1G0132690, NC1G0136130, NC1G0136300, NC1G0180200, NC1G0182340, NC1G0192950, NC1G0193000, NC1G0193170, NC1G0259880, NC1G0307070, NC2G0001220, NC2G0001230, NC2G0001250, NC2G0003300, NC2G0005600, NC2G0007520, NC2G0007970, NC2G0008130, NC2G0009290, NC2G0035750, NC2G0037310, NC2G0042030, NC2G0053650, NC2G0053720, NC2G0053930, NC2G0054030, NC2G0055870, NC2G0285270, NC2G0285470, NC2G0285820, NC2G0286500, NC2G0287050, NC2G0294490, NC3G0142290, NC3G0222180, NC3G0224650, NC3G0225900, NC3G0226160, NC3G0227870, NC3G0228110, NC3G0228240, NC3G0229070, NC3G0230020, NC3G0230100, NC3G0230530, NC4G0020220, NC4G0020340, NC4G0022870, NC4G0030750, NC4G0140160, NC4G0152570, NC4G0199920, NC4G0199930, NC4G0199940, NC4G0199950, NC4G0199960, NC4G0237360, NC4G0237380, NC4G0237750, NC4G0239100, NC4G0239560, NC4G0269910, NC5G0048420, NC5G0159030, NC5G0201010, NC6G0039610, NC6G0156270, NC6G0252250, NC6G0252550, NC6G0253360, NC6G0253990, NC6G0254320, NC6G0254720, NC6G0256130, NC6G0257520, NC6G0257770, NC6G0258460, NC6G0259150, NC6G0268800, NC7G0234980, NC7G0236170, NC7G0236230, NC7G0300880, NC7G0308410, NC8G0211970, NC8G0212840, NC8G0213000, NC8G0213600, NC8G0213650, NC8G0214070, NC8G0216980, NC8G0217030, NC8G0217160, NC8G0217370, NC9G0114290, NC9G0168300, NC9G0169280, NC9G0170140, NC9G0170230, NC9G0170410, NC9G0173350, NC9G0173440, NC9G0173870, NC9G0271970, NC9G0274530